MapMan bin: Multi-process regulation > phosphatidylinositol and inositol phosphate system > degradation > inositol-phosphate monophosphatase (IMPL)
Species: Citrus clementina
Database: MapMan bin assignment (PLAZA 5.0)
Identifier: 27.5.2.2
Parent bin: Multi-process regulation > phosphatidylinositol and inositol phosphate system > degradation

Genes assigned to this bin (1):
- LOC18051705 (phosphatase IMPL1, chloroplastic)
